Organism: Dactylellina haptotyla CBS 200.50. Proteins placed by automatic annotation (unreviewed entries).

Sub-pathway: acetate and pyruvate from L-glutamate
Step 2 of 4: methylaspartate ammonia-lyase (EC 4.3.1.2). Genes: H072_8639 (S8BQW5)
  (2S,3S)-3-methyl-L-aspartate = mesaconate + NH4(+) [RHEA:12829]

Pathway: L-glutamate degradation via mesaconate pathway (amino-acid degradation) in Dactylellina haptotyla CBS 200.50.
